Styrene degradation - Pseudomonas kurunegalensis
KEGG pathway pkk00643
Organism: Pseudomonas kurunegalensis (Prokaryotes > Bacteria > other Gammaproteobacteria > Pseudomonas)
Projected from a reference pathway through KEGG orthologs, so not all of it need apply to this organism.
Class: Metabolism > Xenobiotics biodegradation and metabolism

[Reactions]
Homogentisate => 4-Maleylacetoacetate. Homogentisate + Oxygen <=> 4-Maleylacetoacetate (R02519, EC 1.13.11.5). Catalysed by homogentisate 1,2-dioxygenase: hmgA (QQ992_23820).
4-Maleylacetoacetate <=> 4-Fumarylacetoacetate (R03181, EC 5.2.1.2). Catalysed by maleylacetoacetate isomerase: maiA (QQ992_14055), maiA (QQ992_23810).
4-Fumarylacetoacetate => Fumarate + Acetoacetate. Acetoacetate + Fumarate <=> 4-Fumarylacetoacetate + H2O (R01364, EC 3.7.1.2). Catalysed by fumarylacetoacetase: fahA (QQ992_23815).
Acrylamide => Acrylic acid. Acrylic acid + Ammonia <=> Acrylamide + H2O (R05551, EC 3.5.1.4). Catalysed by amidase: QQ992_13520, QQ992_13940, QQ992_15565.
Phenylacetaldehyde => Phenylacetic acid. Phenylacetaldehyde + NAD+ + H2O <=> Phenylacetic acid + NADH + H+ (R02536, EC 1.2.1.39). Catalysed by phenylacetaldehyde dehydrogenase: QQ992_12000, QQ992_17690.
2-Phenylacetamide => Phenylacetic acid. 2-Phenylacetamide + H2O <=> Phenylacetic acid + Ammonia (R02540, EC 3.5.1.4). Catalysed by amidase: QQ992_13520, QQ992_13940, QQ992_15565.
